A KEGG organism pathway
Organism: Neomonachus schauinslandi (Hawaiian monk seal) (Eukaryotes > Animals > Mammals > Carnivora)
The steps and any description are KEGG's general ones. This genome's genes are matched to them by orthology.

## Reaction sequence 1
1) 3-Phospho-D-glycerate <=> 3-Phosphonooxypyruvate. 3-Phospho-D-glycerate + NAD+ <=> 3-Phosphonooxypyruvate + NADH + H+ (R01513, EC 1.1.1.95). Catalysed by D-3-phosphoglycerate dehydrogenase / 2-oxoglutarate reductase: PHGDH (110580301).
2) 3-Phosphonooxypyruvate <=> O-Phospho-L-serine. O-Phospho-L-serine + 2-Oxoglutarate <=> 3-Phosphonooxypyruvate + L-Glutamate (R04173, EC 2.6.1.52). Catalysed by phosphoserine aminotransferase: PSAT1 (110579720).
3) O-Phospho-L-serine => L-Serine. O-Phospho-L-serine + H2O <=> L-Serine + Orthophosphate (R00582, EC 3.1.3.3). Catalysed by phosphoserine phosphatase: PSPH (110589831).

## Reaction sequence 2
1) Choline => Betaine aldehyde. Choline + Acceptor <=> Betaine aldehyde + Reduced acceptor (R01025, EC 1.1.99.1). Catalysed by choline dehydrogenase: CHDH (110584805).
2) Betaine aldehyde => Betaine. Betaine aldehyde + NAD+ + H2O <=> Betaine + NADH + 2 H+ (R02565, EC 1.2.1.8). Catalysed by aldehyde dehydrogenase family 7 member A1: ALDH7A1 (110590890). Alternatively: Betaine aldehyde + NADP+ + H2O <=> Betaine + NADPH + 2 H+ (R02566, EC 1.2.1.8). Catalysed by aldehyde dehydrogenase family 7 member A1: ALDH7A1.

## Reaction sequence 3
1) Glycine + Lipoylprotein <=> [Protein]-S8-aminomethyldihydrolipoyllysine + CO2 (R03425, EC 1.4.4.2). Catalysed by glycine cleavage system P protein (glycine dehydrogenase): GLDC (110573787).
2) [Protein]-S8-aminomethyldihydrolipoyllysine + Tetrahydrofolate <=> Dihydrolipoylprotein + 5,10-Methylenetetrahydrofolate + Ammonia (R04125, EC 2.1.2.10). Catalysed by glycine cleavage system T protein (aminomethyltransferase): AMT (110577551).
3) Dihydrolipoylprotein => Lipoylprotein. Dihydrolipoylprotein + NAD+ <=> Lipoylprotein + NADH + H+ (R03815, EC 1.8.1.4). Catalysed by dihydrolipoyl dehydrogenase: DLD (110574264).
4) From the substrate of step 2: Glycine + Tetrahydrofolate => Ammonia + 5,10-Methylenetetrahydrofolate. Glycine + Tetrahydrofolate + NAD+ <=> 5,10-Methylenetetrahydrofolate + Ammonia + CO2 + NADH + H+ (R01221, EC 1.4.1.27). Catalysed by glycine cleavage system P protein (glycine dehydrogenase): GLDC; dihydrolipoyl dehydrogenase: DLD; glycine cleavage system T protein (aminomethyltransferase): AMT; glycine cleavage system H protein: 110572638, 110573140, 110576773, 110582612, GCSH (110591771).

## Reaction sequence 4
1) Betaine => N,N-Dimethylglycine. Betaine + L-Homocysteine <=> N,N-Dimethylglycine + L-Methionine (R02821, EC 2.1.1.5). Catalysed by betaine-homocysteine S-methyltransferase: BHMT (110589329).
2) N,N-Dimethylglycine => Sarcosine. N,N-Dimethylglycine + Tetrahydrofolate + Electron-transferring flavoprotein <=> Sarcosine + 5,10-Methylenetetrahydrofolate + Reduced electron-transferring flavoprotein (R01565, EC 1.5.8.4). Catalysed by dimethylglycine dehydrogenase: DMGDH (110587431).
3) Sarcosine => Glycine. Sarcosine + Tetrahydrofolate + Electron-transferring flavoprotein <=> Glycine + 5,10-Methylenetetrahydrofolate + Reduced electron-transferring flavoprotein (R00611, EC 1.5.8.3). Catalysed by sarcosine dehydrogenase: SARDH (110581413).

## Reaction sequence 5
1) L-Serine + L-Homocysteine => L-Cystathionine. L-Serine + L-Homocysteine <=> L-Cystathionine + H2O (R01290, EC 4.2.1.22). Catalysed by cystathionine beta-synthase: CBS (110571045).
2) L-Cystathionine <=> L-Cysteine. L-Cystathionine + H2O <=> L-Cysteine + Ammonia + 2-Oxobutanoate (R01001, EC 4.4.1.1). Catalysed by cystathionine gamma-lyase: CTH (110570134).

## Reaction sequence 6
1) L-Arginine => Guanidinoacetate. L-Arginine + Glycine <=> L-Ornithine + Guanidinoacetate (R00565, EC 2.1.4.1). Catalysed by glycine amidinotransferase: GATM (110585395).
2) Guanidinoacetate => Creatine. S-Adenosyl-L-methionine + Guanidinoacetate <=> S-Adenosyl-L-homocysteine + Creatine (R01883, EC 2.1.1.2). Catalysed by guanidinoacetate N-methyltransferase: GAMT (110593865).
3) Creatine => Phosphocreatine. ATP + Creatine <=> ADP + Phosphocreatine (R01881, EC 2.7.3.2). Catalysed by creatine kinase: CKB (110571581), CKMT1A (110585193), CKMT2 (110591008); creatine kinase M-type: CKM (110572914).
4) Phosphocreatine => Creatinine. Phosphocreatine <=> Creatinine + Orthophosphate (R07420). Non-enzymatic.

## Further reactions
* Sarcosine => Glycine. Sarcosine + H2O + Oxygen <=> Glycine + Formaldehyde + Hydrogen peroxide (R00610, EC 1.5.3.1). Catalysed by sarcosine oxidase / L-pipecolate oxidase: PIPOX (110592885).
* Glycine <=> L-Serine. 5,10-Methylenetetrahydrofolate + Glycine + H2O <=> Tetrahydrofolate + L-Serine (R00945, EC 2.1.2.1). Catalysed by glycine hydroxymethyltransferase: SHMT2 (110577841), SHMT1 (110584447).
* L-Serine => Pyruvate. L-Serine <=> Pyruvate + Ammonia (R00220, EC 4.3.1.17, 4.3.1.19). Catalysed by L-serine/L-threonine ammonia-lyase: SDSL (110588303), SDS (110588320).
* L-Threonine <=> Glycine. L-Threonine <=> Glycine + Acetaldehyde (R00751, EC 4.1.2.48). Catalysed by threonine aldolase: 110572499.
* Glycine => Glyoxylate. Glycine + H2O + Oxygen <=> Glyoxylate + Ammonia + Hydrogen peroxide (R00366, EC 1.4.3.3). Catalysed by D-amino-acid oxidase: DAO (110592535).
* Glycine <=> Sarcosine. S-Adenosyl-L-methionine + Glycine <=> S-Adenosyl-L-homocysteine + Sarcosine (R00367, EC 2.1.1.20). Catalysed by glycine N-methyltransferase: GNMT (110582195).
* Glycine <=> L-2-Amino-3-oxobutanoic acid. Acetyl-CoA + Glycine <=> CoA + L-2-Amino-3-oxobutanoic acid (R00371, EC 2.3.1.29). Catalysed by glycine C-acetyltransferase: GCAT (110578139).
* Aminoacetone => Methylglyoxal. Aminoacetone + H2O + Oxygen <=> Methylglyoxal + Ammonia + Hydrogen peroxide (R02529, EC 1.4.3.21, 1.4.3.4). Catalysed by monoamine oxidase: MAOB (110573035), MAOA (110573394); primary-amine oxidase: 110573214, 110573305, AOC2 (110573306).
* Glycine <=> Glyoxylate. Glycine + 2-Oxoglutarate <=> Glyoxylate + L-Glutamate (R00372, EC 2.6.1.44). Catalysed by alanine-glyoxylate transaminase / (R)-3-amino-2-methylpropionate-pyruvate transaminase: AGXT2 (110585991); alanine-glyoxylate transaminase / serine-glyoxylate transaminase / serine-pyruvate transaminase: AGXT (110570916).
* Glycine => 5-Aminolevulinate. Succinyl-CoA + Glycine <=> 5-Aminolevulinate + CoA + CO2 (R00830, EC 2.3.1.37). Catalysed by 5-aminolevulinate synthase: ALAS1 (110585023), ALAS2 (110589838).
* Glycine <=> L-Allothreonine. L-Allothreonine <=> Glycine + Acetaldehyde (R06171, EC 4.1.2.48). Catalysed by threonine aldolase: 110572499.
* L-Threonine => 2-Oxobutanoate. L-Threonine <=> 2-Oxobutanoate + Ammonia (R00996, EC 4.3.1.19). Catalysed by L-serine/L-threonine ammonia-lyase: SDSL, SDS.
* L-Threonine => L-2-Amino-3-oxobutanoic acid. L-Threonine + NAD+ <=> L-2-Amino-3-oxobutanoic acid + NADH + H+ (R01465, EC 1.1.1.103). Catalysed by threonine 3-dehydrogenase: 110588462.
* L-Serine <=> Hydroxypyruvate. L-Serine + Pyruvate <=> Hydroxypyruvate + L-Alanine (R00585, EC 2.6.1.51). Catalysed by alanine-glyoxylate transaminase / serine-glyoxylate transaminase / serine-pyruvate transaminase: AGXT.
* L-Serine <=> Glycine. L-Serine + Glyoxylate <=> Hydroxypyruvate + Glycine (R00588, EC 2.6.1.45). Catalysed by alanine-glyoxylate transaminase / serine-glyoxylate transaminase / serine-pyruvate transaminase: AGXT.
* L-Serine <=> D-Serine (R00589, EC 5.1.1.18). Catalysed by serine racemase: SRR (110592946).
* L-Serine => L-Cysteine. L-Serine + Hydrogen sulfide <=> L-Cysteine + H2O (R00891, EC 4.2.1.22). Catalysed by cystathionine beta-synthase: CBS.
* D-Glycerate <=> Hydroxypyruvate. D-Glycerate + NAD+ <=> Hydroxypyruvate + NADH + H+ (R01388, EC 1.1.1.81). Catalysed by glyoxylate/hydroxypyruvate reductase: GRHPR (110581879).
* D-Glycerate <=> Hydroxypyruvate. D-Glycerate + NADP+ <=> Hydroxypyruvate + NADPH + H+ (R01392, EC 1.1.1.79, 1.1.1.81). Catalysed by glyoxylate/hydroxypyruvate reductase: GRHPR.
* D-Glycerate => 2-Phospho-D-glycerate. D-Glycerate + ATP <=> 2-Phospho-D-glycerate + ADP (R08572, EC 2.7.1.165). Catalysed by glycerate 2-kinase: GLYCTK (110584891).
* 2-Phospho-D-glycerate <=> 3-Phospho-D-glycerate (R01518, EC 5.4.2.11). Catalysed by 2,3-bisphosphoglycerate-dependent phosphoglycerate mutase: PGAM1 (110589655), PGAM2 (110592593); bisphosphoglycerate/phosphoglycerate mutase: BPGM (110582871).

## Compounds on the reference map, across all species
CO2; Ammonia; Pyruvate; Glycine; Glyoxylate; L-Aspartate; L-Serine; L-Tryptophan; L-Cysteine; Tetrahydrofolate; 2-Oxobutanoate; Choline; 5,10-Methylenetetrahydrofolate; Hydroxypyruvate; L-Threonine; 3-Phospho-D-glycerate; Sarcosine; D-Glycerate; L-Homoserine; Creatine; 5-Aminolevulinate; L-Aspartate 4-semialdehyde; Methylglyoxal; Betaine aldehyde; Guanidinoacetate; 2-Phospho-D-glycerate; Betaine; D-Serine; 1,3-Diaminopropane; O-Phospho-L-serine; N,N-Dimethylglycine; O-Phospho-L-homoserine; [Protein]-S8-aminomethyldihydrolipoyllysine; Aminoacetone; Lipoylprotein; L-Cystathionine; Phosphatidylserine; Dihydrolipoylprotein; 4-Phospho-L-aspartate; (R)-1-Aminopropan-2-ol; 3-Phosphonooxypyruvate; L-2,4-Diaminobutanoate; L-2-Amino-3-oxobutanoic acid; L-Allothreonine; Ectoine; N(gamma)-Acetyldiaminobutyrate; 5-Hydroxyectoine; N(alpha)-Acetyl-L-2,4-diaminobutyrate; (2S,3S)-2-Acetamido-3-hydroxy-4-aminobutyrate; 4-Amino-L-allothreonine

The pathway described above: Glycine, serine and threonine metabolism - Neomonachus schauinslandi (Hawaiian monk seal)
KEGG pathway nsu00260
Class: Metabolism > Amino acid metabolism

Serine is derived from 3-phospho-D-glycerate, an intermediate of glycolysis, and glycine is derived from serine. Threonine is an essential amino acid, which animals cannot synthesize. In bacteria and plants, threonine is derived from aspartate.

## Modules complete in this genome
* Serine biosynthesis, glycerate-3P => serine (M00020)
* Cysteine biosynthesis, homocysteine + serine => cysteine (M00338)
* Creatine pathway (M00047)
* Betaine biosynthesis, choline => betaine (M00555)
* Glycine cleavage system (M00621)
* Betaine metabolism, animals, betaine => glycine (M00974)

## Related pathways
* Glycolysis / Gluconeogenesis; Citrate cycle (TCA cycle); Purine metabolism; Alanine, aspartate and glutamate metabolism; Cysteine and methionine metabolism; Valine, leucine and isoleucine biosynthesis; Arginine and proline metabolism; D-Amino acid metabolism; Glycerophospholipid metabolism; Sphingolipid metabolism; Pyruvate metabolism; Glyoxylate and dicarboxylate metabolism; Propanoate metabolism; Porphyrin metabolism; Sulfur metabolism
